L-rhamnose metabolism in Trinickia dinghuensis

Class: Carbohydrate metabolism. Proteins placed by automatic annotation (unreviewed entries).

Member: L-rhamnose mutarotase (EC 5.1.3.32). Genes: rhaM (DWV00_18665, A0A3D8JVW9)
  alpha-L-rhamnose = beta-L-rhamnose [RHEA:25584]
